Mannheimia haemolytica 1503
===========================

Carbohydrate-active enzymes of this genome, by CAZy family (locus or protein name [GenBank protein]).
Taxonomy ID: 75985
Lineage: cellular organisms; Bacteria; Pseudomonadati; Pseudomonadota; Gammaproteobacteria; Pasteurellales; Pasteurellaceae; Mannheimia
Glycoside Hydrolases (GH) in 24 proteins; GlycosylTransferases (GT) in 35 proteins; Carbohydrate Esterases (CE) in 2 proteins; Carbohydrate-Binding Modules (CBM) in 5 proteins

GH2
  BG587_12815 [QEB21568.1]
GH3
  BG587_03840 [QEB19920.1]
GH13
  BG587_11320 (MalS) [QEB21295.1]
GH19
  BG587_05990 [QEB20318.1]
GH23
  BG587_06835 [QEB20476.1]
  BG587_00730 [QEB19344.1]
  BG587_12265 [QEB21465.1]
GH24
  BG587_05460 [QEB20219.1]
  BG587_07270 [QEB20558.1]
  BG587_07600 [QEB20619.1]
GH29
  BG587_01185 [QEB19421.1]
GH32
  BG587_02000 [QEB19573.1]
GH33
  BG587_07960 [QEB20684.1]
GH77
  BG587_03360 [QEB19825.1]
  BG587_11335 [QEB21298.1]
GH102
  BG587_08895 [QEB20851.1]
GH103
  BG587_06790 (fragment) [QEB20468.1]
GH108
  BG587_02915 [QEB19742.1]
  BG587_09490 [QEB20957.1]
GHnc
  BG587_08690 [QEB20817.1]
  BG587_04720 (fragment) [QEB20084.1]
  BG587_13195 [QEB21637.1]
GT2
  BG587_10460 [QEB21134.1]
  BG587_10465 [QEB21135.1]
  BG587_08930 [QEB20857.1]
  BG587_02070 [QEB19586.1]
GT5
  BG587_05210 [QEB21878.1]
GT8
  BG587_01550 [QEB19487.1]
  BG587_01405 (fragment) [QEB19461.1]
GT9
  BG587_11105 [QEB21253.1]
  BG587_12580 [QEB21521.1]
  BG587_08925 [QEB20856.1]
  BG587_04150 [QEB19981.1]
  BG587_12585 [QEB21522.1]
GT19
  BG587_13390 [QEB21667.1]
GT25
  BG587_03955 [QEB19943.1]
  BG587_10475 [QEB21137.1]
GT26
  BG587_13445 [QEB21670.1]
GT28
  BG587_12195 [QEB21456.1]
GT30
  BG587_10305 [QEB21104.1]
GT32
  BG587_01260 [QEB19436.1]
GT35
  BG587_05215 (fragment) [QEB20173.1]
  BG587_05220 (fragment) [QEB20174.1]
  BG587_11330 [QEB21297.1]
GT41
  BG587_13565 [QEB21691.1]
GT51
  BG587_12825 [QEB21570.1]
  BG587_10965 [QEB21227.1]
  BG587_05685 [QEB20260.1]
GT52
  BG587_10480 [QEB21138.1]
  BG587_02060 [QEB19584.1]
GT56
  BG587_13455 [QEB21672.1]
GT107+GT107
  BG587_14375 [QEB21827.1]
GT119
  BG587_14125 [QEB21790.1]
  BG587_12190 [QEB21455.1]
GT120
  BG587_13450 [QEB21671.1]
GT121
  BG587_02095 [QEB19590.1]
GT129
  BG587_10470 [QEB21136.1]
CE9
  BG587_02355 [QEB19641.1]
CE11
  BG587_12225 [QEB21462.1]
CBM48+GH13
  BG587_05200 [QEB20171.1]
  BG587_05195 [QEB20170.1]
CBM50
  BG587_12685 [QEB21542.1]
  BG587_12695 [QEB21544.1]
  BG587_12295 [QEB21468.1]